Organism: Desulfuromonas acetoxidans DSM 684. Proteins placed by automatic annotation (unreviewed entries).

Sub-pathway: AMP from IMP
Step 1 of 2: adenylosuccinate synthase (EC 6.3.4.4). Genes: purA (Dace_2819, Q1K3M1)
  IMP + L-aspartate + GTP = N(6)-(1,2-dicarboxyethyl)-AMP + GDP + phosphate + 2 H(+) [RHEA:15753]
Step 2 of 2: adenylosuccinate lyase (EC 4.3.2.2). Genes: Dace_2050 (Q1K2T3)
  N(6)-(1,2-dicarboxyethyl)-AMP = fumarate + AMP [RHEA:16853]
  (2S)-2-[5-amino-1-(5-phospho-beta-D-ribosyl)imidazole-4-carboxamido]succinate = 5-amino-1-(5-phospho-beta-D-ribosyl)imidazole-4-carboxamide + fumarate [RHEA:23920]

Pathway: AMP biosynthesis via de novo pathway (purine metabolism) in Desulfuromonas acetoxidans DSM 684.
